# Biosynthesis of unsaturated fatty acids - Bombiscardovia apis
KEGG pathway bapk01040
Organism: Bombiscardovia apis (Prokaryotes > Bacteria > Actinomycetota > Bombiscardovia)
Derived from the reference map by orthology, which does not show that the pathway is active here.
Only part of this genome's gene assignments is listed here.
Class: Metabolism > Lipid metabolism

[Reactions]
- Palmitoyl-CoA => Hexadecanoic acid. Palmitoyl-CoA + H2O <=> CoA + Hexadecanoic acid (R01274, EC 3.1.2.20). Catalysed by acyl-CoA thioesterase II: tesB (KIMH_11430).
